# Glycolysis / Gluconeogenesis - Luteibacter aegosomatissinici
KEGG pathway laeo00010
Organism: Luteibacter aegosomatissinici (Prokaryotes > Bacteria > other Gammaproteobacteria > Luteibacter)
The steps and any description are KEGG's general ones. This genome's genes are matched to them by orthology.
Only part of this genome's gene assignments is listed here.
Class: Metabolism > Carbohydrate metabolism

Glycolysis is the process of converting glucose into pyruvate and generating small amounts of ATP (energy) and NADH (reducing power). It is a central pathway that produces important precursor metabolites: six-carbon compounds of glucose-6P and fructose-6P and three-carbon compounds of glycerone-P, glyceraldehyde-3P, glycerate-3P, phosphoenolpyruvate, and pyruvate. Acetyl-CoA, another important precursor metabolite, is produced by oxidative decarboxylation of pyruvate. When the enzyme genes of this pathway are examined in completely sequenced genomes, the reaction steps of three-carbon compounds from glycerone-P to pyruvate form a conserved core module, which is found in almost all organisms and which sometimes contains operon structures in bacterial genomes. Gluconeogenesis is a synthesis pathway of glucose from noncarbohydrate precursors. It is essentially a reversal of glycolysis with minor variations of alternative paths.

Glycolysis (Embden-Meyerhof pathway), glucose => pyruvate (module M00001, complete in this genome):
(1) alpha-D-Glucose => alpha-D-Glucose 6-phosphate. ATP + alpha-D-Glucose <=> ADP + alpha-D-Glucose 6-phosphate (R01786, EC 2.7.1.2). Catalysed by glucokinase: glk (L2Y97_21690).
(2) alpha-D-Glucose 6-phosphate <=> D-Fructose 6-phosphate (R13199, EC 5.3.1.9). Catalysed by glucose-6-phosphate isomerase: pgi (L2Y97_14985).
(3) D-Fructose 6-phosphate => D-Fructose 1,6-bisphosphate. Reaction R00756 or R05805.
(4) D-Fructose 1,6-bisphosphate <=> Glycerone phosphate + D-Glyceraldehyde 3-phosphate. Reaction R01068.
(5) Glycerone phosphate <=> D-Glyceraldehyde 3-phosphate. D-Glyceraldehyde 3-phosphate <=> Glycerone phosphate (R01015, EC 5.3.1.1). Catalysed by triosephosphate isomerase (TIM): tpiA (L2Y97_08865).
(6) D-Glyceraldehyde 3-phosphate <=> 3-Phospho-D-glyceroyl phosphate. D-Glyceraldehyde 3-phosphate + Orthophosphate + NAD+ <=> 3-Phospho-D-glyceroyl phosphate + NADH + H+ (R01061, EC 1.2.1.12). Catalysed by glyceraldehyde 3-phosphate dehydrogenase (phosphorylating): gap (L2Y97_04165).
(7) 3-Phospho-D-glyceroyl phosphate <=> 3-Phospho-D-glycerate. ATP + 3-Phospho-D-glycerate <=> ADP + 3-Phospho-D-glyceroyl phosphate (R01512, EC 2.7.2.3). Catalysed by phosphoglycerate kinase: L2Y97_04230.
(8) 3-Phospho-D-glycerate <=> 2-Phospho-D-glycerate. 2-Phospho-D-glycerate <=> 3-Phospho-D-glycerate (R01518, EC 5.4.2.11). Catalysed by 2,3-bisphosphoglycerate-dependent phosphoglycerate mutase: gpmA (L2Y97_01515).
(9) 2-Phospho-D-glycerate <=> Phosphoenolpyruvate. 2-Phospho-D-glycerate <=> Phosphoenolpyruvate + H2O (R00658, EC 4.2.1.11). Catalysed by enolase 1/2/3: eno (L2Y97_14960).
(10) Phosphoenolpyruvate => Pyruvate. ATP + Pyruvate <=> ADP + Phosphoenolpyruvate (R00200, EC 2.7.1.40). Catalysed by pyruvate kinase: pyk (L2Y97_04175).

Pyruvate oxidation, pyruvate => acetyl-CoA (module M00307, complete in this genome):
(1) Pyruvate + Thiamin diphosphate => 2-(alpha-Hydroxyethyl)thiamine diphosphate. Pyruvate + Thiamin diphosphate <=> 2-(alpha-Hydroxyethyl)thiamine diphosphate + CO2 (R00014, EC 1.2.4.1). Catalysed by pyruvate dehydrogenase E1 component: aceE (L2Y97_02245).
(2) 2-(alpha-Hydroxyethyl)thiamine diphosphate + Enzyme N6-(lipoyl)lysine <=> [Dihydrolipoyllysine-residue acetyltransferase] S-acetyldihydrolipoyllysine + Thiamin diphosphate (R03270, EC 1.2.4.1). Catalysed by pyruvate dehydrogenase E1 component: aceE.
(3) [Dihydrolipoyllysine-residue acetyltransferase] S-acetyldihydrolipoyllysine <=> Acetyl-CoA + Enzyme N6-(dihydrolipoyl)lysine. Acetyl-CoA + Enzyme N6-(dihydrolipoyl)lysine <=> CoA + [Dihydrolipoyllysine-residue acetyltransferase] S-acetyldihydrolipoyllysine (R02569, EC 2.3.1.12). Catalysed by pyruvate dehydrogenase E2 component (dihydrolipoyllysine-residue acetyltransferase): aceF (L2Y97_19190).
Alternative to steps 1-3: Pyruvate => Acetyl-CoA. Pyruvate + CoA + NAD+ <=> Acetyl-CoA + CO2 + NADH + H+ (R00209, EC 1.2.1.104). Catalysed by pyruvate dehydrogenase E1 component: aceE; dihydrolipoyl dehydrogenase: lpdA (L2Y97_13370), lpdA (L2Y97_14310), lpdA (L2Y97_19185); pyruvate dehydrogenase E2 component (dihydrolipoyllysine-residue acetyltransferase): aceF.
(4) Enzyme N6-(dihydrolipoyl)lysine <=> Enzyme N6-(lipoyl)lysine. Enzyme N6-(dihydrolipoyl)lysine + NAD+ <=> Enzyme N6-(lipoyl)lysine + NADH + H+ (R07618, EC 1.8.1.4). Catalysed by dihydrolipoyl dehydrogenase: lpdA.

Further reactions:
D-Fructose 1,6-bisphosphate => D-Fructose 6-phosphate. D-Fructose 1,6-bisphosphate + H2O <=> D-Fructose 6-phosphate + Orthophosphate (R00762, EC 3.1.3.11). Catalysed by fructose-1,6-bisphosphatase I: L2Y97_00595.
alpha-D-Glucose <=> beta-D-Glucose (R01602, EC 5.1.3.3). Catalysed by aldose 1-epimerase: L2Y97_17810, L2Y97_20920.
beta-D-Glucose => beta-D-Glucose 6-phosphate. ATP + beta-D-Glucose <=> ADP + beta-D-Glucose 6-phosphate (R01600, EC 2.7.1.2). Catalysed by glucokinase: glk.
alpha-D-Glucose 6-phosphate <=> beta-D-Glucose 6-phosphate (R02739, EC 5.3.1.9). Catalysed by glucose-6-phosphate isomerase: pgi.
alpha-D-Glucose 6-phosphate <=> beta-D-Fructose 6-phosphate (R02740, EC 5.3.1.9). Catalysed by glucose-6-phosphate isomerase: pgi.
Pyruvate <=> Phosphoenolpyruvate. ATP + Pyruvate + H2O <=> AMP + Phosphoenolpyruvate + Orthophosphate (R00199, EC 2.7.9.2). Catalysed by pyruvate, water dikinase: ppsA (L2Y97_09080).
Acetate => Acetyl-CoA. ATP + Acetate + CoA <=> AMP + Diphosphate + Acetyl-CoA (R00235, EC 6.2.1.1). Catalysed by acetyl-CoA synthetase: acs (L2Y97_00070).
Ethanol <=> Acetaldehyde. Ethanol + NADP+ <=> Acetaldehyde + NADPH + H+ (R00746, EC 1.1.1.2). Catalysed by alcohol dehydrogenase (NADP+): L2Y97_22290.
D-Glucose 1-phosphate <=> alpha-D-Glucose 6-phosphate (R00959, EC 5.4.2.2). Catalysed by phosphoglucomutase: pgm (L2Y97_11170).
Salicin 6-phosphate => beta-D-Glucose 6-phosphate. Salicin 6-phosphate + H2O <=> Salicyl alcohol + beta-D-Glucose 6-phosphate (R05134, EC 3.2.1.86). Catalysed by 6-phospho-beta-glucosidase: L2Y97_11640.
Arbutin 6-phosphate => beta-D-Glucose 6-phosphate. Arbutin 6-phosphate + H2O <=> Hydroquinone + beta-D-Glucose 6-phosphate (R05133, EC 3.2.1.86). Catalysed by 6-phospho-beta-glucosidase: L2Y97_11640.

Modules complete in this genome:
Glycolysis, core module involving three-carbon compounds (M00002)
Gluconeogenesis, oxaloacetate => fructose-6P (M00003)
Glycolysis (Embden-Meyerhof pathway), glucose => pyruvate (M00001)
Pyruvate oxidation, pyruvate => acetyl-CoA (M00307)
